# RNA biosynthesis > RNA polymerase III-dependent transcription > TFIIIe transcription factor complex > component RPC82

Organism: Phyllostachys edulis
Source: MapMan bin assignment (PLAZA 5.0)

Genes assigned to this bin (2):
- PH02Gene39659
- PH02Gene15800

Identifier: 15.4.5.1
Parent bin: RNA biosynthesis > RNA polymerase III-dependent transcription > TFIIIe transcription factor complex
